AMP biosynthesis via salvage pathway in Robiginitalea biformata HTCC2501

Class: Purine metabolism. Proteins placed by automatic annotation (unreviewed entries).

Sub-pathway: AMP from ADP
Step 1 of 1: adenylate kinase (EC 2.7.4.3). Genes: adk (RB2501_09745, A4CJR9)
  AMP + ATP = 2 ADP [RHEA:12973]

Sub-pathway: AMP from adenine
Step 1 of 1: adenine phosphoribosyltransferase (EC 2.4.2.7). Genes: apt (RB2501_10992, A4CMF5)
  AMP + diphosphate = 5-phospho-alpha-D-ribose 1-diphosphate + adenine [RHEA:16609]
